EMBL GEMs Aquifex aeolicus VF5: Cell Envelope Biosynthesis
Organism: Aquifex aeolicus VF5
100 reactions and 26 genes.
The model file names no subsystems; reactions are grouped by the subsystem or pathway that their identifiers have in BiGG, VMH, KEGG or MetaCyc, so a group may be only a fragment of its pathway.

- Acetoacetyl-ACP + H+ + NADPH <=> (3R)-3-Hydroxyacyl-[acyl-carrier protein] + NADP+ in the cytosol. 3-oxoacyl-[acyl-carrier-protein] reductase (n-C4:0) (EC 1.1.1.100), encoded by NP_214176.1.
- (3R)-3-Hydroxyacyl-[acyl-carrier protein] => But-2-enoyl-[acyl-carrier protein] + H2O in the cytosol. 3-hydroxyacyl-[acyl-carrier-protein] dehydratase (n-C4:0) (EC 4.2.1.58), encoded by NP_213028.1.
- But-2-enoyl-[acyl-carrier protein] + H+ + NADH => Butyryl-ACP (n-C4:0ACP) + NAD+ in the cytosol. Enoyl-[acyl-carrier-protein] reductase (NADH) (n-C4:0) (EC 2.3.1.-), encoded by NP_214070.1.
- Butyryl-ACP (n-C4:0ACP) + H+ + Malonyl-[acyl-carrier protein] => 3-Oxohexanoyl-[acyl-carrier protein] + Acyl carrier protein + CO2 in the cytosol. 3-oxoacyl-[acyl-carrier-protein] synthase (n-C6:0) (EC 2.3.1.86), encoded by NP_213748.1 or NP_214178.1.
- 3-Oxohexanoyl-[acyl-carrier protein] + H+ + NADPH <=> (R)-3-Hydroxyhexanoyl-[acyl-carrier protein] + NADP+ in the cytosol. 3-oxoacyl-[acyl-carrier-protein] reductase (n-C6:0) (EC 2.3.1.86), encoded by NP_214176.1.
- (R)-3-Hydroxyhexanoyl-[acyl-carrier protein] => H2O + Trans-Hex-2-enoyl-[acyl-carrier protein] in the cytosol. 3-hydroxyacyl-[acyl-carrier-protein] dehydratase (n-C6:0) (EC 4.2.1.59), encoded by NP_213028.1.
- H+ + NADH + Trans-Hex-2-enoyl-[acyl-carrier protein] => Hexanoyl-ACP (n-C6:0ACP) + NAD+ in the cytosol. Enoyl-[acyl-carrier-protein] reductase (NADH) (n-C6:0) (EC 2.3.1.-), encoded by NP_214070.1.
- H+ + Hexanoyl-ACP (n-C6:0ACP) + Malonyl-[acyl-carrier protein] => 3-Oxooctanoyl-[acyl-carrier protein] + Acyl carrier protein + CO2 in the cytosol. 3-oxoacyl-[acyl-carrier-protein] synthase (n-C8:0) (EC 2.3.1.86), encoded by NP_213748.1 or NP_214178.1.
- 3-Oxooctanoyl-[acyl-carrier protein] + H+ + NADPH <=> (R)-3-Hydroxyoctanoyl-[acyl-carrier protein] + NADP+ in the cytosol. 3-oxoacyl-[acyl-carrier-protein] reductase (n-C8:0) (EC 2.3.1.86), encoded by NP_214176.1.
- (R)-3-Hydroxyoctanoyl-[acyl-carrier protein] => H2O + Trans-Oct-2-enoyl-[acyl-carrier protein] in the cytosol. 3-hydroxyacyl-[acyl-carrier-protein] dehydratase (n-C8:0) (EC 4.2.1.59), encoded by NP_213028.1.
- H+ + NADH + Trans-Oct-2-enoyl-[acyl-carrier protein] => NAD+ + Octanoyl-ACP (n-C8:0ACP) in the cytosol. Enoyl-[acyl-carrier-protein] reductase (NADH) (n-C8:0) (EC 2.3.1.-), encoded by NP_214070.1.
- H+ + Malonyl-[acyl-carrier protein] + Octanoyl-ACP (n-C8:0ACP) => 3-Oxodecanoyl-[acyl-carrier protein] + Acyl carrier protein + CO2 in the cytosol. 3-oxoacyl-[acyl-carrier-protein] synthase (n-C10:0) (EC 2.3.1.86), encoded by NP_213748.1 or NP_214178.1.
- 3-Oxodecanoyl-[acyl-carrier protein] + H+ + NADPH <=> (R)-3-Hydroxydecanoyl-[acyl-carrier protein] + NADP+ in the cytosol. 3-oxoacyl-[acyl-carrier-protein] reductase (n-C10:0) (EC 2.3.1.86), encoded by NP_214176.1.
- (R)-3-Hydroxydecanoyl-[acyl-carrier protein] => H2O + Trans-Dec-2-enoyl-[acyl-carrier protein] in the cytosol. 3-hydroxyacyl-[acyl-carrier-protein] dehydratase (n-C10:0) (EC 4.2.1.59), encoded by NP_213028.1.
- H+ + NADH + Trans-Dec-2-enoyl-[acyl-carrier protein] => Decanoyl-ACP (n-C10:0ACP) + NAD+ in the cytosol. Enoyl-[acyl-carrier-protein] reductase (NADH) (n-C10:0) (EC 2.3.1.-), encoded by NP_214070.1.
- Decanoyl-ACP (n-C10:0ACP) + H+ + Malonyl-[acyl-carrier protein] => 3-Oxododecanoyl-[acyl-carrier protein] + Acyl carrier protein + CO2 in the cytosol. 3-oxoacyl-[acyl-carrier-protein] synthase (n-C12:0) (EC 2.3.1.86), encoded by NP_213748.1 or NP_214178.1.
- 3-Oxododecanoyl-[acyl-carrier protein] + H+ + NADPH <=> (R)-3-Hydroxydodecanoyl-[acyl-carrier protein] + NADP+ in the cytosol. 3-oxoacyl-[acyl-carrier-protein] reductase (n-C12:0) (EC 2.3.1.86), encoded by NP_214176.1.
- (R)-3-Hydroxydodecanoyl-[acyl-carrier protein] => H2O + Trans-Dodec-2-enoyl-[acyl-carrier protein] in the cytosol. 3-hydroxyacyl-[acyl-carrier-protein] dehydratase (n-C12:0) (EC 4.2.1.59), encoded by NP_213028.1.
- H+ + NADH + Trans-Dodec-2-enoyl-[acyl-carrier protein] => Dodecanoyl-ACP (n-C12:0ACP) + NAD+ in the cytosol. Enoyl-[acyl-carrier-protein] reductase (NADH) (n-C12:0) (EC 2.3.1.-), encoded by NP_214070.1.
- Dodecanoyl-ACP (n-C12:0ACP) + H+ + Malonyl-[acyl-carrier protein] => 3-Oxotetradecanoyl-[acyl-carrier protein] + Acyl carrier protein + CO2 in the cytosol. 3-oxoacyl-[acyl-carrier-protein] synthase (n-C14:0) (EC 2.3.1.86), encoded by NP_213748.1 or NP_214178.1.
- 3-Oxotetradecanoyl-[acyl-carrier protein] + H+ + NADPH <=> (R)-3-Hydroxytetradecanoyl-[acyl-carrier protein] + NADP+ in the cytosol. 3-oxoacyl-[acyl-carrier-protein] reductase (n-C14:0) (EC 2.3.1.86), encoded by NP_214176.1.
- (R)-3-Hydroxytetradecanoyl-[acyl-carrier protein] => H2O + Trans-Tetradec-2-enoyl-[acyl-carrier protein] in the cytosol. 3-hydroxyacyl-[acyl-carrier-protein] dehydratase (n-C14:0) (EC 4.2.1.59), encoded by NP_213028.1.
- H+ + NADH + Trans-Tetradec-2-enoyl-[acyl-carrier protein] => Myristoyl-ACP (n-C14:0ACP) + NAD+ in the cytosol. Enoyl-[acyl-carrier-protein] reductase (NADH) (n-C14:0) (EC 2.3.1.-), encoded by NP_214070.1.
- H+ + Malonyl-[acyl-carrier protein] + Myristoyl-ACP (n-C14:0ACP) => 3-Oxohexadecanoyl-[acyl-carrier protein] + Acyl carrier protein + CO2 in the cytosol. 3-oxoacyl-[acyl-carrier-protein] synthase (n-C16:0) (EC 2.3.1.86), encoded by NP_213748.1 or NP_214178.1.
- 3-Oxohexadecanoyl-[acyl-carrier protein] + H+ + NADPH <=> R-3-hydroxypalmitoyl-[acyl-carrier protein] + NADP+ in the cytosol. 3-oxoacyl-[acyl-carrier-protein] reductase (n-C16:0) (EC 2.3.1.86), encoded by NP_214176.1.
- R-3-hydroxypalmitoyl-[acyl-carrier protein] => H2O + Trans-Hexadec-2-enoyl-[acyl-carrier protein] in the cytosol. 3-hydroxyacyl-[acyl-carrier-protein] dehydratase (n-C16:0) (EC 4.2.1.59), encoded by NP_213028.1.
- H+ + NADH + Trans-Hexadec-2-enoyl-[acyl-carrier protein] => NAD+ + Palmitoyl-ACP (n-C16:0ACP) in the cytosol. Enoyl-[acyl-carrier-protein] reductase (NADH) (n-C16:0) (EC 1.3.1.9), encoded by NP_214070.1.
- H+ + Malonyl-[acyl-carrier protein] + Palmitoyl-ACP (n-C16:0ACP) => 3-Oxooctadecanoyl-[acyl-carrier protein] + Acyl carrier protein + CO2 in the cytosol. 3-oxoacyl-[acyl-carrier-protein] synthase (n-C18:0) (EC 2.3.1.41), encoded by NP_213748.1 or NP_214178.1.
- 3-Oxooctadecanoyl-[acyl-carrier protein] + H+ + NADPH <=> (R)-3-Hydroxyoctadecanoyl-[acyl-carrier protein] + NADP+ in the cytosol. 3-oxoacyl-[acyl-carrier-protein] reductase (n-C18:0) (EC 1.1.1.100), encoded by NP_214176.1.
- (R)-3-Hydroxyoctadecanoyl-[acyl-carrier protein] => H2O + Trans-octadec-2-enoyl-[acyl-carrier protein] in the cytosol. 3-hydroxyacyl-[acyl-carrier-protein] dehydratase (n-C18:0) (EC 4.2.1.61), encoded by NP_213028.1.
- H+ + NADH + Trans-octadec-2-enoyl-[acyl-carrier protein] => NAD+ + Octadecanoyl-ACP (n-C18:0ACP) in the cytosol. Enoyl-[acyl-carrier-protein] reductase (NADH) (n-C18:0) (EC 1.3.1.9), encoded by NP_214070.1.
- H+ + NADPH + Trans-octadec-2-enoyl-[acyl-carrier protein] => NADP+ + Octadecanoyl-ACP (n-C18:0ACP) in the cytosol. Enoyl-[acyl-carrier-protein] reductase (NADPH) (n-C18:0) (EC 1.3.1.10), encoded by NP_214070.1.
- Acyl carrier protein + ATP + Tetradecanoate (n-C14:0) => AMP + Myristoyl-ACP (n-C14:0ACP) + Diphosphate in the cytosol. Acyl-[acyl-carrier-protein] synthetase (n-C14:0) (EC 6.2.1.20), encoded by NP_213682.1.
- Acyl carrier protein + ATP + Tetradecenoate (n-C14:1) => AMP + Diphosphate + Cis-tetradec-7-enoyl-[acyl-carrier protein] (n-C14:1) in the cytosol. Acyl-[acyl-carrier-protein] synthetase  (n-C14:1) (EC 6.2.1.20), encoded by NP_213682.1.
- H+ + Malonyl-[acyl-carrier protein] + Cis-tetradec-7-enoyl-[acyl-carrier protein] (n-C14:1) => 3-oxo-cis-palm-9-eoyl-[acyl-carrier protein] + Acyl carrier protein + CO2 in the cytosol. 3-oxoacyl-[acyl-carrier-protein] synthase (n-C16:1) (EC 2.3.1.41), encoded by NP_213748.1 or NP_214178.1.
- 3-oxo-cis-palm-9-eoyl-[acyl-carrier protein] + H+ + NADPH => (R)-3-hydroxy-cis-palm-9-eoyl-[acyl-carrier protein] + NADP+ in the cytosol. 3-oxoacyl-[acyl-carrier-protein] reductase (n-C16:1) (EC 1.1.1.100), encoded by NP_214176.1.
- (R)-3-hydroxy-cis-palm-9-eoyl-[acyl-carrier protein] => H2O + Trans-3-cis-9-palmitoleoyl-[acyl-carrier protein] in the cytosol. 3-hydroxyacyl-[acyl-carrier-protein] dehydratase (n-C16:1) (EC 4.2.1.61), encoded by NP_213028.1.
- H+ + NADH + Trans-3-cis-9-palmitoleoyl-[acyl-carrier protein] => Cis-hexadec-9-enoyl-[acyl-carrier protein] (n-C16:1) + NAD+ in the cytosol. Enoyl-[acyl-carrier-protein] reductase (NADH) (n-C16:1) (EC 1.3.1.9), encoded by NP_214070.1.
- H+ + Cis-hexadec-9-enoyl-[acyl-carrier protein] (n-C16:1) + Malonyl-[acyl-carrier protein] => 3-oxo-cis-vacc-11-enoyl-[acyl-carrier protein] + Acyl carrier protein + CO2 in the cytosol. 3-oxoacyl-[acyl-carrier-protein] synthase (n-C18:1) (EC 2.3.1.179), encoded by NP_213748.1 or NP_214178.1.
- 3-oxo-cis-vacc-11-enoyl-[acyl-carrier protein] + H+ + NADPH => (R)-3-hydroxy-cis-vacc-11-enoyl-[acyl-carrier protein] + NADP+ in the cytosol. 3-oxoacyl-[acyl-carrier-protein] reductase (n-C18:1) (EC 1.1.1.100), encoded by NP_214176.1.
- (R)-3-hydroxy-cis-vacc-11-enoyl-[acyl-carrier protein] => H2O + Trans-3-cis-11-vacceoyl-[acyl-carrier protein] in the cytosol. 3-hydroxyacyl-[acyl-carrier-protein] dehydratase (n-C18:1) (EC 4.2.1.61), encoded by NP_213028.1.
- H+ + NADH + Trans-3-cis-11-vacceoyl-[acyl-carrier protein] => NAD+ + Cis-octadec-11-enoyl-[acyl-carrier protein] (n-C18:1) in the cytosol. Enoyl-[acyl-carrier-protein] reductase (NADH) (n-C18:1) (EC 1.3.1.9), encoded by NP_214070.1.
- H+ + NADPH + Trans-3-cis-11-vacceoyl-[acyl-carrier protein] => NADP+ + Cis-octadec-11-enoyl-[acyl-carrier protein] (n-C18:1) in the cytosol. Enoyl-[acyl-carrier-protein] reductase (NADPH) (n-C18:1) (EC 1.3.1.10), encoded by NP_214070.1.
- Acyl carrier protein + ATP + Hexadecanoate (n-C16:0) => AMP + Palmitoyl-ACP (n-C16:0ACP) + Diphosphate in the cytosol. Acyl-[acyl-carrier-protein] synthetase  (n-C16:0) (EC 6.2.1.20), encoded by NP_213682.1.
- Acyl carrier protein + ATP + Hexadecenoate (n-C16:1) => AMP + Cis-hexadec-9-enoyl-[acyl-carrier protein] (n-C16:1) + Diphosphate in the cytosol. Acyl-[acyl-carrier-protein] synthetase  (n-C16:1), encoded by NP_213682.1.
- Acyl carrier protein + ATP + Octadecenoate (n-C18:1) => AMP + Cis-octadec-11-enoyl-[acyl-carrier protein] (n-C18:1) + Diphosphate in the cytosol. Acyl-[acyl-carrier-protein] synthetase  (n-C18:1), encoded by NP_213682.1.
- Acyl carrier protein + ATP + Octadecanoate (n-C18:0) => AMP + Octadecanoyl-ACP (n-C18:0ACP) + Diphosphate in the cytosol. Acyl-[acyl-carrier-protein] synthetase  (n-C18:0) (EC 6.2.1.20), encoded by NP_213682.1.
- Acyl carrier protein + ATP + Dodecanoate (n-C12:0) => AMP + Dodecanoyl-ACP (n-C12:0ACP) + Diphosphate in the cytosol. Acyl-[acyl-carrier-protein] synthetase  (n-C12:0) (EC 6.2.1.), encoded by NP_213682.1.
- Acyl carrier protein + ATP + Decanoate (n-C10:0) => AMP + Decanoyl-ACP (n-C10:0ACP) + Diphosphate in the cytosol. Acyl-[acyl-carrier-protein] synthetase  (n-C10:0) (EC 6.2.1.20), encoded by NP_213682.1.
- Decanoyl-ACP (n-C10:0ACP) + H2O => Acyl carrier protein + Decanoate (n-C10:0) + H+ in the cytosol. Fatty-acyl-ACP hydrolase (EC 3.1.2.21), no gene assigned.
- Acyl carrier protein + ATP + Octanoate (n-C8:0) => AMP + Octanoyl-ACP (n-C8:0ACP) + Diphosphate in the cytosol. Acyl-[acyl-carrier-protein] synthetase  (n-C8:0) (EC 6.2.1.), encoded by NP_213682.1.
- H2O + Octanoyl-ACP (n-C8:0ACP) => Acyl carrier protein + H+ + Octanoate (n-C8:0) in the cytosol. Fatty-acyl-ACP hydrolase (EC 3.1.2.21), no gene assigned.
- H+ + NADPH + Trans-3-cis-9-palmitoleoyl-[acyl-carrier protein] => Cis-hexadec-9-enoyl-[acyl-carrier protein] (n-C16:1) + NADP+ in the cytosol. Enoyl-[acyl-carrier-protein] reductase (NADPH) (n-C16:1) (EC 1.3.1.10), encoded by NP_214070.1.
- H+ + NADPH + Trans-Hexadec-2-enoyl-[acyl-carrier protein] => NADP+ + Palmitoyl-ACP (n-C16:0ACP) in the cytosol. Enoyl-[acyl-carrier-protein] reductase (NADPH) (n-C16:0) (EC 1.3.1.10), encoded by NP_214070.1.
- H+ + NADPH + Trans-Tetradec-2-enoyl-[acyl-carrier protein] => Myristoyl-ACP (n-C14:0ACP) + NADP+ in the cytosol. Enoyl-[acyl-carrier-protein] reductase (NADPH) (n-C14:0) (EC 2.3.1.86), encoded by NP_214070.1.
- H+ + NADPH + Trans-Dodec-2-enoyl-[acyl-carrier protein] => Dodecanoyl-ACP (n-C12:0ACP) + NADP+ in the cytosol. Enoyl-[acyl-carrier-protein] reductase (NADPH) (n-C12:0) (EC 2.3.1.86), encoded by NP_214070.1.
- H+ + NADPH + Trans-Dec-2-enoyl-[acyl-carrier protein] => Decanoyl-ACP (n-C10:0ACP) + NADP+ in the cytosol. Enoyl-[acyl-carrier-protein] reductase (NADPH) (n-C10:0) (EC 2.3.1.86), encoded by NP_214070.1.
- Trans-Dec-2-enoyl-[acyl-carrier protein] <=> Cis-dec-3-enoyl-[acyl-carrier protein] (n-C10:1) in the cytosol. Trans-2-decenoyl-ACP isomerase, no gene assigned.
- Cis-dec-3-enoyl-[acyl-carrier protein] (n-C10:1) + H+ + Malonyl-[acyl-carrier protein] => 3-oxo-cis-dodec-5-enoyl-[acyl-carrier protein] + Acyl carrier protein + CO2 in the cytosol. 3-oxoacyl-[acyl-carrier-protein] synthase (n-C12:1) (EC 2.3.1.41), encoded by NP_213748.1 or NP_214178.1.
- 3-oxo-cis-dodec-5-enoyl-[acyl-carrier protein] + H+ + NADPH => (R)-3-hydroxy-cis-dodec-5-enoyl-[acyl-carrier protein] + NADP+ in the cytosol. 3-oxoacyl-[acyl-carrier-protein] reductase (n-C12:1) (EC 1.1.1.100), encoded by NP_214176.1.
- (R)-3-hydroxy-cis-dodec-5-enoyl-[acyl-carrier protein] => H2O + Trans-3-cis-5-dodecenoyl-[acyl-carrier protein] in the cytosol. 3-hydroxyacyl-[acyl-carrier-protein] dehydratase (n-C12:1) (EC 4.2.1.61), encoded by NP_213028.1.
- H+ + NADH + Trans-3-cis-5-dodecenoyl-[acyl-carrier protein] => Cis-dodec-5-enoyl-[acyl-carrier protein] (n-C12:1) + NAD+ in the cytosol. Enoyl-[acyl-carrier-protein] reductase (NADH) (n-C12:1) (EC 1.3.1.9), encoded by NP_214070.1.
- Cis-dodec-5-enoyl-[acyl-carrier protein] (n-C12:1) + H+ + Malonyl-[acyl-carrier protein] => 3-oxo-cis-myristol-7-eoyl-[acyl-carrier protein] + Acyl carrier protein + CO2 in the cytosol. 3-oxoacyl-[acyl-carrier-protein] synthase (n-C14:1) (EC 2.3.1.41), encoded by NP_213748.1 or NP_214178.1.
- 3-oxo-cis-myristol-7-eoyl-[acyl-carrier protein] + H+ + NADPH => (R)-3-hydroxy-cis-myristol-7-eoyl-[acyl-carrier protein] + NADP+ in the cytosol. 3-oxoacyl-[acyl-carrier-protein] reductase (n-C14:1) (EC 1.1.1.100), encoded by NP_214176.1.
- (R)-3-hydroxy-cis-myristol-7-eoyl-[acyl-carrier protein] => H2O + Trans-3-cis-7-myristoleoyl-[acyl-carrier protein] in the cytosol. 3-hydroxyacyl-[acyl-carrier-protein] dehydratase (n-C14:1) (EC 4.2.1.61), encoded by NP_213028.1.
- H+ + NADH + Trans-3-cis-7-myristoleoyl-[acyl-carrier protein] => NAD+ + Cis-tetradec-7-enoyl-[acyl-carrier protein] (n-C14:1) in the cytosol. Enoyl-[acyl-carrier-protein] reductase (NADH) (n-C14:1) (EC 1.3.1.9), encoded by NP_214070.1.
- H+ + NADPH + Trans-3-cis-7-myristoleoyl-[acyl-carrier protein] => NADP+ + Cis-tetradec-7-enoyl-[acyl-carrier protein] (n-C14:1) in the cytosol. Enoyl-[acyl-carrier-protein] reductase (NADPH) (n-C14:1) (EC 1.3.1.10), encoded by NP_214070.1.
- H+ + NADPH + Trans-3-cis-5-dodecenoyl-[acyl-carrier protein] => Cis-dodec-5-enoyl-[acyl-carrier protein] (n-C12:1) + NADP+ in the cytosol. Enoyl-[acyl-carrier-protein] reductase (NADPH) (n-C12:1) (EC 1.3.1.10), encoded by NP_214070.1.
- H+ + NADPH + Trans-Oct-2-enoyl-[acyl-carrier protein] => NADP+ + Octanoyl-ACP (n-C8:0ACP) in the cytosol. Enoyl-[acyl-carrier-protein] reductase (NADPH) (n-C8:0) (EC 2.3.1.86), encoded by NP_214070.1.
- H+ + NADPH + Trans-Hex-2-enoyl-[acyl-carrier protein] => Hexanoyl-ACP (n-C6:0ACP) + NADP+ in the cytosol. Enoyl-[acyl-carrier-protein] reductase (NADPH) (n-C6:0) (EC 2.3.1.86), encoded by NP_214070.1.
- But-2-enoyl-[acyl-carrier protein] + H+ + NADPH => Butyryl-ACP (n-C4:0ACP) + NADP+ in the cytosol. Enoyl-[acyl-carrier-protein] reductase (NADPH) (n-C4:0) (EC 2.3.1.86), encoded by NP_214070.1.
- 2 D-Alanine + ATP <=> ADP + D-Alanyl-D-alanine + H+ + Phosphate in the cytosol. D-alanine-D-alanine ligase (reversible) (EC 6.3.2.4), encoded by NP_213366.1.
- D-Alanyl-D-alanine + ATP + UDP-N-acetylmuramoyl-L-alanyl-D-gamma-glutamyl-meso-2,6-diaminopimelate => ADP + H+ + Phosphate + UDP-N-acetylmuramoyl-L-alanyl-D-glutamyl-meso-2,6-diaminopimeloyl-D-alanyl-D-alanine in the cytosol. UDP-N-acetylmuramoyl-L-alanyl-D-glutamyl-meso-2,6-diaminopimeloyl-D-alanyl-D-alanine synthetase (EC 6.3.2.10), encoded by NP_213563.1.
- Undecaprenyl phosphate + UDP-N-acetylmuramoyl-L-alanyl-D-glutamyl-meso-2,6-diaminopimeloyl-D-alanyl-D-alanine => Undecaprenyl-diphospho-N-acetylmuramoyl-L-alanyl-D-glutamyl-meso-2,6-diaminopimeloyl-D-alanyl-D-alanine + UMP in the cytosol. Phospho-N-acetylmuramoyl-pentapeptide-transferase (meso-2,6-diaminopimelate) (EC 2.7.8.13), encoded by NP_213025.1.
- UDP-N-acetyl-D-glucosamine + Undecaprenyl-diphospho-N-acetylmuramoyl-L-alanyl-D-glutamyl-meso-2,6-diaminopimeloyl-D-alanyl-D-alanine => H+ + Undecaprenyl-diphospho-N-acetylmuramoyl-(N-acetylglucosamine)-L-ala-D-glu-meso-2,6-diaminopimeloyl-D-ala-D-ala + UDP in the cytosol. UDP-N-acetylglucosamine-N-acetylmuramyl-(pentapeptide)pyrophosphoryl-undecaprenol N-acetylglucosamine transferase (EC 2.4.1.227), encoded by NP_213802.1.
- H2O + Tetradecanoyl-CoA (n-C14:0CoA) => CoA + H+ + Tetradecanoate (n-C14:0) in the cytosol. Fatty-acid-CoA thioesterase (tetradecanoate) (EC 3.1.2.2), no gene assigned.
- ATP [cytosol] + CoA [cytosol] + H+ [periplasm] + Tetradecenoate (n-C14:1) [periplasm] => AMP [cytosol] + H+ [cytosol] + Diphosphate [cytosol] + Tetradecenoyl-CoA (n-C14:1CoA) [cytosol]. Fatty-acid-CoA ligase (tetradecenoate transport via vectoral Co-A coupling), no gene assigned.
- H2O + Tetradecenoyl-CoA (n-C14:1CoA) => CoA + H+ + Tetradecenoate (n-C14:1) in the cytosol. Fatty-acid-CoA thioesterase (tetradecenoate), no gene assigned.
- ATP [cytosol] + CoA [cytosol] + H+ [periplasm] + Hexadecanoate (n-C16:0) [periplasm] => AMP [cytosol] + H+ [cytosol] + Palmitoyl-CoA (n-C16:0CoA) [cytosol] + Diphosphate [cytosol]. Fatty-acid-CoA ligase (hexadecanoate transport via vectoral Co-A coupling), no gene assigned.
- ATP [cytosol] + CoA [cytosol] + H+ [periplasm] + Hexadecenoate (n-C16:1) [periplasm] => AMP [cytosol] + H+ [cytosol] + Hexadecenoyl-CoA (n-C16:1CoA) [cytosol] + Diphosphate [cytosol]. Fatty-acid-CoA ligase (hexadecenoate transport via vectoral Co-A coupling), no gene assigned.
- H2O + Hexadecenoyl-CoA (n-C16:1CoA) => CoA + H+ + Hexadecenoate (n-C16:1) in the cytosol. Fatty-acid-CoA thioesterase (hexadecenoate), no gene assigned.
- Acetyl-CoA + D-Glucosamine 1-phosphate => N-Acetyl-D-glucosamine 1-phosphate + CoA + H+ in the cytosol. Glucosamine-1-phosphate N-acetyltransferase (EC 2.3.1.157), encoded by NP_213423.1.
- N-Acetyl-D-glucosamine 1-phosphate + H+ + UTP => Diphosphate + UDP-N-acetyl-D-glucosamine in the cytosol. UDP-N-acetylglucosamine diphosphorylase (EC 2.7.7.23), encoded by NP_213423.1.
- Phosphoenolpyruvate + UDP-N-acetyl-D-glucosamine => Phosphate + UDP-N-acetyl-3-O-(1-carboxyvinyl)-D-glucosamine in the cytosol. UDP-N-acetylglucosamine 1-carboxyvinyltransferase (EC 2.5.1.7), encoded by NP_213879.1.
- H+ + NADPH + UDP-N-acetyl-3-O-(1-carboxyvinyl)-D-glucosamine => NADP+ + UDP-N-acetylmuramate in the cytosol. UDP-N-acetylenolpyruvoylglucosamine reductase (EC 1.3.1.98), encoded by NP_213365.1.
- L-Alanine + ATP + UDP-N-acetylmuramate => ADP + H+ + Phosphate + UDP-N-acetylmuramoyl-L-alanine in the cytosol. UDP-N-acetylmuramoyl-L-alanine synthetase (EC 6.3.2.8), encoded by NP_213937.1.
- ATP + D-Glutamate + UDP-N-acetylmuramoyl-L-alanine => ADP + H+ + Phosphate + UDP-N-acetylmuramoyl-L-alanyl-D-glutamate in the cytosol. UDP-N-acetylmuramoyl-L-alanyl-D-glutamate synthetase (EC 6.3.2.9), encoded by NP_214421.1.
- Meso-2,6-Diaminoheptanedioate + ATP + UDP-N-acetylmuramoyl-L-alanyl-D-glutamate => ADP + H+ + Phosphate + UDP-N-acetylmuramoyl-L-alanyl-D-gamma-glutamyl-meso-2,6-diaminopimelate in the cytosol. UDP-N-acetylmuramoyl-L-alanyl-D-glutamyl-meso-2,6-diaminopimelate synthetase (EC 6.3.2.13), encoded by NP_214197.1.
- D-Glucose 1-phosphate + H+ + UTP => Diphosphate + UDPglucose in the cytosol. UTP-glucose-1-phosphate uridylyltransferase (irreversible) (EC 2.7.7.9), encoded by NP_214168.1.
- H2O + 2 NAD+ + UDPglucose => 3 H+ + 2 NADH + UDP-D-glucuronate in the cytosol. UDPglucose 6-dehydrogenase (EC 1.1.1.22), encoded by NP_213002.1.
- D-Fructose 6-phosphate + L-Glutamine => D-Glucosamine 6-phosphate + L-Glutamate in the cytosol. Glutamine-fructose-6-phosphate transaminase (EC 2.6.1.16), encoded by NP_213208.1.
- D-Glucosamine 1-phosphate <=> D-Glucosamine 6-phosphate in the cytosol. Phosphoglucosamine mutase (EC 5.4.2.10), no gene assigned.
- D-Glutamate <=> L-Glutamate in the cytosol. Glutamate racemase (EC 5.1.1.3), encoded by NP_213222.1.
- H2O + 1D-myo-Inositol 1-phosphate => Myo-Inositol + Phosphate in the cytosol. Myo-inositol 1-phosphatase (EC 3.1.3.25), encoded by NP_214360.1.
- DTDP-4-dehydro-6-deoxy-L-mannose + H+ + NADPH => DTDP-L-rhamnose + NADP+ in the cytosol. DTDP-4-dehydrorhamnose reductase (EC 1.1.1.133), encoded by NP_213363.1.
- H2O + Undecaprenyl diphosphate => H+ + Phosphate + Undecaprenyl phosphate in the cytosol. Undecaprenyl-diphosphatase, encoded by NP_214169.1 or NP_214508.1.
- Undecaprenyl phosphate + Uridine 5''-diphospho-{beta}-4-deoxy-4-amino-L-arabinose => Undecaprenyl phosphate-4-amino-4-deoxy-L-arabinose + UDP in the cytosol. Undecaprenyl phosphate 4-amino-4-deoxy L-arabinose synthase, encoded by NP_214305.1.
- H2O + Undecaprenyl diphosphate => H+ + Phosphate + Undecaprenyl phosphate in the extracellular space. Undecaprenyl-diphosphatase (periplasm), encoded by NP_214508.1.
- GDP-D-mannose + H2O => GMP + 2 H+ + D-Mannose 1-phosphate in the cytosol. GDP-mannose phyrophosphatase (EC 3.6.1.21), no gene assigned.
- GDP + H+ + D-Mannose 1-phosphate => GDP-D-mannose + Phosphate in the cytosol. Mannose-1-phosphate guanylyltransferase (GDP) (EC 2.7.7.22), encoded by NP_213412.1.